Organism: Brachypodium distachyon
Source: MapMan bin assignment (PLAZA 5.0)

Genes assigned to this bin (1):
- LOC104581277 (general transcription and DNA repair factor IIH subunit TFB5)

MapMan bin: RNA biosynthesis > RNA polymerase II-dependent transcription > transcription initiation > TFIIh basal transcription factor complex > core module > component TFB5
Identifier: 15.3.3.5.1.7
Parent bin: RNA biosynthesis > RNA polymerase II-dependent transcription > transcription initiation > TFIIh basal transcription factor complex > core module
